One subsystem of EMBL GEMs Aidingimonas halophila DSM 19219, a genome-scale metabolic model of Aidingimonas halophila DSM 19219: 89 reactions and 91 genes.
The model file names no subsystems; reactions are grouped by the subsystem or pathway that their identifiers have in BiGG, VMH, KEGG or MetaCyc, so a group may be only a fragment of its pathway.

reaction | equation | compartment | EC | gene rule | PMID
2-dehydro-D-gluconate reductase (NADH) | H+ + NADH + 2-Dehydro-D-gluconate → D-Gluconate + NAD+ | cytosol | - | WP_092571490.1 | -
5-dehydro-D-gluconate reductase | 5-Dehydro-D-gluconate + H+ + NADPH ⇌ D-Gluconate + NADP+ | cytosol | 1.1.1.69 | WP_092571865.1 | -
Gluconokinase | ATP + D-Gluconate → 6-Phospho-D-gluconate + ADP + H+ | cytosol | 2.7.1.12 | WP_092568907.1 | -
2-dehydro-D-gluconate reductase (NADPH) | H+ + NADPH + 2-Dehydro-D-gluconate → D-Gluconate + NADP+ | cytosol | 1.1.1.215 | WP_092571490.1 | -
2hh24dd hydratase | H2O + 2-Hydroxyhepta-2-4-dienedioate → 2,4-Dihydroxyhept-2-enedioate | cytosol | - | - | -
2,4-dihydroxyhept-2-ene-1,7-dioic acid aldolase | 2,4-Dihydroxyhept-2-enedioate → Pyruvate + Succinic semialdehyde | cytosol | 4.1.2.52 | WP_092568099.1 | -
2-dehydro-3-deoxy-6-phosphogalactonate aldolase | 2-Dehydro-3-deoxy-D-galactonate 6-phosphate ⇌ Glyceraldehyde 3-phosphate + Pyruvate | cytosol | 4.1.2.55 | WP_092567841.1 | -
Methylisocitrate lyase | Methylisocitrate ⇌ Pyruvate + Succinate | cytosol | 4.1.3.30 | WP_092569364.1 | -
Arabinose-5-phosphate isomerase | D-Ribulose 5-phosphate ⇌ D-Arabinose 5-phosphate | cytosol | 5.3.1.13 | WP_092567611.1 | -
N-acetylmuramate 6-phosphate hydrolase | N-acetylmuramate 6-phosphate + H2O → N-Acetyl-D-glucosamine 6-phosphate + D-Lactate | cytosol | 4.2.1.126 | - | -
N-acetylmannosamine 6-phosphate epimerase | N-Acetyl-D-mannosamine 6-phosphate ⇌ N-Acetyl-D-glucosamine 6-phosphate | cytosol | 5.1.3.9 | - | -
N-Acetylneuraminate lyase | N-Acetylneuraminate → N-Acetyl-D-mannosamine + Pyruvate | cytosol | 4.1.3.3 | - | -
N-acetyl-D-mannosamine kinase | N-Acetyl-D-mannosamine + ATP → N-Acetyl-D-mannosamine 6-phosphate + ADP + H+ | cytosol | 2.7.1.60 | WP_092571474.1 | -
Adenosine hydrolase | Adenosine + H2O → Adenine + D-Ribose | cytosol | 3.2.2.8 | WP_092569827.1 | -
Ribokinase | ATP + D-Ribose → ADP + H+ + Alpha-D-Ribose 5-phosphate | cytosol | 2.7.1.15 | WP_092569825.1 | -
Phosphopentomutase | Alpha-D-Ribose 1-phosphate ⇌ Alpha-D-Ribose 5-phosphate | cytosol | 5.4.2, 5.4.2.2, 5.4.2.7 | WP_092570695.1 | -
Alcohol dehydrogenase (glycerol) | D-Glyceraldehyde + H+ + NADH ⇌ Glycerol + NAD+ | cytosol | 1.1.1.72 | WP_092568013.1 or WP_092568567.1 | -
Glycerol kinase | ATP + Glycerol → ADP + Glycerol 3-phosphate + H+ | cytosol | 2.7.1.30 | WP_092569469.1 | -
Glycerol-3-phosphate dehydrogenase (NADP) | Glycerol 3-phosphate + NADP+ ⇌ Dihydroxyacetone phosphate + H+ + NADPH | cytosol | 1.1.1.94 | WP_092571192.1 | -
Alcohol dehydrogenase (butanol) | NAD+ + Butanol ⇌ Butanal + H+ + NADH | cytosol | 1.1.1, 1.1.1.- | WP_092568013.1 | -
Aldehyde dehydrogenase (butanal, NAD) | Butanal + H2O + NAD+ → Butyrate (n-C4:0) + 2 H+ + NADH | cytosol | - | WP_092567461.1 | -
Aldehyde dehydrogenase (phenylacetaldehyde, NAD) | H2O + NAD+ + Phenylacetaldehyde ⇌ 2 H+ + NADH + Phenylacetic acid | cytosol | 1.2.1.5 | WP_092569255.1 or WP_092572454.1 | -
Aldehyde dehydrogenase (propanal, NADP) | H2O + NADP+ + Propanal → 2 H+ + NADPH + Propionate (n-C3:0) | cytosol | - | WP_092567945.1 | -
Acetate-CoA ligase (ADP-forming) | ATP + CoA + Propionate (n-C3:0) → ADP + Phosphate + Propanoyl-CoA | cytosol | 6.2.1.13 | WP_092568284.1 | -
2-methylcitrate synthase | H2O + Oxaloacetate + Propanoyl-CoA → 2-Methylcitrate + CoA + H+ | cytosol | 2.3.3.5 | WP_092569365.1 | -
2-methylcitrate dehydratase | 2-Methylcitrate → Cis-2-Methylaconitate + H2O | cytosol | 4.2.1.79 | WP_092569366.1 | -
2-methylisocitrate dehydratase | Cis-2-Methylaconitate + H2O ⇌ Methylisocitrate | cytosol | 4.2.1.99 | WP_092568319.1 or WP_092568595.1 or WP_092569530.1 | -
Phosphate acetyltransferase | Phosphate + Propanoyl-CoA → CoA + Propanoyl phosphate | cytosol | 2.3.1.8 | - | -
Propionate kinase | ADP + Propanoyl phosphate ⇌ ATP + Propionate (n-C3:0) | cytosol | 2.7.2.15 | WP_092569863.1 | -
Allantoate amidohydrolase | Allantoate + 2 H+ + 2 H2O → CO2 + 2 Ammonium + (-)-Ureidoglycolate | cytosol | 3.5.3.9 | WP_092567791.1 | -
Altronate hydrolase | D-Altronate → 2-Dehydro-3-deoxy-D-gluconate + H2O | cytosol | 4.2.1.7 | WP_092567994.1 or WP_092571993.1 or WP_092572402.1 | -
2-dehydro-3-deoxygluconokinase | 2-Dehydro-3-deoxy-D-gluconate + ATP → 2-Dehydro-3-deoxy-D-gluconate 6-phosphate + ADP + H+ | cytosol | 2.7.1.45 | WP_092571492.1 | -
L-fucose isomerase | D Arabinose ⇌ D-Ribulose | cytosol | 5.3.1.3 | WP_092568434.1 | -
3,5-cyclic-nucleotide phosphodiesterase | H2O + Cyclic diguanosine monophosphate → H+ + 5-Phosphoguanylyl(3->5)guanosine | cytosol | - | WP_092567746.1 or WP_092568384.1 or WP_092568955.1 or WP_092570360.1 or WP_092571089.1 or WP_092571569.1 | -
Cytidine hydrolase | Cytidine + H2O → Cytosine + D-Ribose | cytosol | 3.2.2.8 | WP_092569827.1 | -
2,3-diaminopropionate amonnia lyase | 2,3-diaminopropionate + H2O → 2 Ammonium + Pyruvate | cytosol | 4.3.1.15 | WP_092571673.1 | -
Diacetylchitobiose-6-phosphate hydrolase | Diacetylchitobiose-6-phosphate + H2O → N-Acetyl-D-glucosamine + N-Acetyl-D-glucosamine 6-phosphate | cytosol | - | - | -
Dihydroxyacetone phosphotransferase | Dihydroxyacetone + Phosphoenolpyruvate → Dihydroxyacetone phosphate + Pyruvate | cytosol | 2.7.1.121 | WP_092567620.1 and WP_092567811.1 and WP_092571527.1 and WP_092571529.1 | -
D(-)-tartrate dehydratase | D-tartrate → H2O + Oxaloacetate | cytosol | 4.2.1.81 | - | -
Formyl-CoA Transferase | Formyl-CoA + Oxalate ⇌ Formate + Oxalyl-CoA | cytosol | 2.8.3.16 | WP_092569517.1 | -
Fructose-1-phosphate kinase | ATP + D-Fructose 1-phosphate → ADP + D-Fructose 1,6-bisphosphate + H+ | cytosol | 2.7.1.56 | WP_092567949.1 | -
Glycerol-2-phosphate phosphatase | Glycerol 2-phosphate + H2O → Glycerol + Phosphate | cytosol | 3.1.3.19 | WP_092569857.1 | -
Galactarate dehydratase | D-Galactarate → 5-Dehydro-4-deoxy-D-glucarate + H2O | cytosol | 4.2.1.42 | WP_092570084.1 or WP_092571207.1 or WP_092572402.1 | -
5-dehydro-4-deoxyglucarate aldolase | 5-Dehydro-4-deoxy-D-glucarate → 2-Hydroxy-3-oxopropanoate + Pyruvate | cytosol | 4.1.2.20 | WP_092570060.1 | -
Hydroxypyruvate isomerase | Hydroxypyruvate ⇌ 2-Hydroxy-3-oxopropanoate | cytosol | 5.3.1.22 | WP_092568879.1 | -
Tartronate semialdehyde reductase | 2-Hydroxy-3-oxopropanoate + H+ + NADH ⇌ (R)-Glycerate + NAD+ | cytosol | 1.1.1.60 | WP_092568720.1 or WP_092568880.1 | -
Galactonate dehydratase | D-Galactonate → 2-Dehydro-3-deoxy-D-galactonate + H2O | cytosol | 4.2.1.6 | WP_092567841.1 or WP_092567842.1 | -
2-dehydro-3-deoxygalactonokinase | 2-Dehydro-3-deoxy-D-galactonate + ATP → 2-Dehydro-3-deoxy-D-galactonate 6-phosphate + ADP + H+ | cytosol | 2.7.1.58 | WP_092567840.1 | -
Aldose-1-epimerase | Beta D-Galactose → D-Galactose | periplasm | 5.1.3.3 | WP_092570228.1 | -
Glucarate dehydratase | D-Glucarate → 5-Dehydro-4-deoxy-D-glucarate + H2O | cytosol | 4.2.1.40 | WP_092571646.1 | -
Glucuronate isomerase (D-galacturonate) | D-Galacturonate ⇌ D-Tagaturonate | cytosol | 5.3.1.12 | - | -
Tagaturonate reductase | D-Altronate + NAD+ ⇌ H+ + NADH + D-Tagaturonate | cytosol | 1.1.1.58 | - | -
Hydroxypyruvate reductase (NADH) | H+ + Hydroxypyruvate + NADH → (R)-Glycerate + NAD+ | cytosol | 1.1.1.81 | WP_092567924.1 or WP_092568719.1 or WP_092569823.1 or WP_092571490.1 | -
Hydroxypyruvate reductase (NADPH) | H+ + Hydroxypyruvate + NADPH → (R)-Glycerate + NADP+ | cytosol | 1.1.1.81 | WP_092567924.1 or WP_092571490.1 | -
Ketoinositol reductase | Myo-Inositol + NADP+ ⇌ H+ + NADPH + 2-Inosose | cytosol | - | WP_092569129.1 or WP_092569136.1 | -
Lactaldehyde dehydrogenase | H2O + L-Lactaldehyde + NAD+ → 2 H+ + L-Lactate + NADH | cytosol | 1.2.1.22 | WP_092567461.1 or WP_092568567.1 or WP_092570242.1 | -
Lacaldehyde reductase (S-propane-1,2-diol forming) | H+ + L-Lactaldehyde + NADH ⇌ (S)-Propane-1,2-diol + NAD+ | cytosol | 1.1.1.77 | - | -
Malate decarboxylating oxidoreductase (decarboxylating) | D-Malate + NAD+ → CO2 + NADH + Pyruvate | cytosol | 1.1.1.83 | WP_092568005.1 or WP_092569256.1 | -
Mannonate oxidoreductase | D-Mannonate + NAD+ ⇌ D-Fructuronate + H+ + NADH | cytosol | 1.1.1.57 | WP_092569112.1 or WP_092571470.1 | -
Maltodextrin glucosidase (maltoheptaose) | H2O + Maltoheptaose → D-Glucose + Maltohexaose | cytosol | 3.2.1.20 | WP_092567898.1 | -
Maltodextrin glucosidase (maltohexaose) | H2O + Maltohexaose → D-Glucose + Maltopentaose | cytosol | 3.2.1.20 | WP_092567898.1 | -
Maltodextrin glucosidase (maltopentaose) | H2O + Maltopentaose → D-Glucose + Maltotetraose | cytosol | 3.2.1.74 | WP_092567898.1 | -
Maltodextrin glucosidase (maltotetraose) | H2O + Maltotetraose → D-Glucose + Maltotriose | cytosol | - | WP_092567898.1 | -
Maltodextrin glucosidase (maltotriose) | H2O + Maltotriose → D-Glucose + Maltose | cytosol | 3.2.1.20 | WP_092567898.1 | -
Maltose trehalose isomerase | Trehalose ⇌ Maltose | cytosol | 5.4.99.16 | WP_092567836.1 | -
D-mannonate hydrolyase | D-Mannonate → 2-Dehydro-3-deoxy-D-gluconate + H2O | cytosol | 4.2.1.8 | WP_092571472.1 | -
Phosphoglycolate phosphatase | 2-Phosphoglycolate + H2O → Glycolate + Phosphate | cytosol | 3.1.3.18 | WP_092568941.1 or WP_092569378.1 or WP_092572109.1 | -
Glycolate oxidase | Glycolate + Ubiquinone-8 → Glyoxylate + Ubiquinol-8 | cytosol | - | (WP_092567984.1 and WP_092568098.1) or (WP_092567984.1 and WP_092567985.1 and WP_092568098.1) | -
Glycolate oxidase | Glycolate + Menaquinone 8 → Glyoxylate + Menaquinol 8 | cytosol | - | (WP_092567984.1 and WP_092568098.1) or (WP_092567984.1 and WP_092567985.1 and WP_092568098.1) | -
Glycolate oxidase | 2-Demethylmenaquinone 8 + Glycolate → 2-Demethylmenaquinol 8 + Glyoxylate | cytosol | - | (WP_092567984.1 and WP_092568098.1) or (WP_092567984.1 and WP_092567985.1 and WP_092568098.1) | -
Phosphoglucomutase | D-Glucose 1-phosphate ⇌ D-Glucose 6-phosphate | cytosol | 5.4.2.5 | WP_092571457.1 | -
Phosphomannomutase | D-Mannose 1-phosphate ⇌ D-Mannose 6-phosphate | cytosol | 5.4.2.8 | WP_092568510.1 | -
Phosphopentomutase 2 (deoxyribose) | 2-Deoxy-D-ribose 1-phosphate ⇌ 2-Deoxy-D-ribose 5-phosphate | cytosol | 5.4.2.7 | WP_092570695.1 | -
Deoxyribose-phosphate aldolase | 2-Deoxy-D-ribose 5-phosphate → Acetaldehyde + Glyceraldehyde 3-phosphate | cytosol | 4.1.2.4 | WP_092570699.1 | -
Aldehyde dehydrogenase (acetaldehyde, NAD) | Acetaldehyde + H2O + NAD+ → Acetate + 2 H+ + NADH | cytosol | 1.2.1.5 | WP_092567460.1 or WP_092567461.1 or WP_092567945.1 or WP_092568631.1 or WP_092569255.1 or WP_092570242.1 or WP_092570505.1 | -
Aldehyde dehydrogenase (acetaldehyde, NADP) | Acetaldehyde + H2O + NADP+ → Acetate + 2 H+ + NADPH | cytosol | 1.2.1.5 | WP_092567945.1 | -
Sucrose hydrolyzing enzyme | H2O + Sucrose → D-Fructose + D-Glucose | cytosol | 3.2.1.48 | WP_092567898.1 | -
Hexokinase (D-fructose:ATP) | ATP + D-Fructose → ADP + D-Fructose 6-phosphate + H+ | cytosol | 2.7.1.4 | WP_092567866.1 | -
Taurine dioxygenase | 2-Oxoglutarate + O2 + Taurine → Aminoacetaldehyde + CO2 + H+ + Sulfite + Succinate | cytosol | 1.14.11.17 | WP_092568716.1 | -
Alpha,alpha-trehalase (periplasm) | H2O + Trehalose → 2 D-Glucose | periplasm | 3.2.1.28 | - | -
UDPglucose 4-epimerase | UDPglucose ⇌ UDPgalactose | cytosol | 5.1.3.2 | WP_092569251.1 or WP_092570046.1 or WP_092571618.1 or WP_092571656.1 | -
Uridine hydrolase | H2O + Uridine → D-Ribose + Uracil | cytosol | 3.2.2.3 | WP_092569827.1 | -
3-methyl-2-oxopentanoate dehydrogenase (ferredoxin) | (S)-3-Methyl-2-oxopentanoate + CoA + Ferredoxin (oxidized form 4:2) ⇌ CO2 + H+ + 2-Methylbutanoyl-CoA + Ferredoxin (reduced form 4:2) | cytosol | - | - | -
Xylose isomerase | D-Xylose ⇌ D-Xylulose | cytosol | 5.3.1.5 | - | -
Xylulokinase | ATP + D-Xylulose → ADP + H+ + D-Xylulose 5-phosphate | cytosol | 2.7.1.17 | WP_092569113.1 | -
Gamma-glutamyl-gamma aminobutyric acid dehydrogenase | Gamma-glutamyl-gamma-butyraldehyde + H2O + NADP+ ⇌ Gamma-glutamyl-gamma aminobutyric acid + 2 H+ + NADPH | cytosol | 1.2.1.- | WP_092570242.1 | -
Gamma-glutamyl-gamma-aminobutyric acid hydrolase | Gamma-glutamyl-gamma aminobutyric acid + H2O → 4-Aminobutanoate + L-Glutamate | cytosol | 3.5.1.94 | WP_092567636.1 | -
Gamma glutamyl putrescine synthase | ATP + L-Glutamate + Putrescine → ADP + Gamma-glutamyl-putrescine + H+ + Phosphate | cytosol | 6.3.1.11 | WP_092567637.1 | -
Gamma glutamyl putrescine oxidase | Gamma-glutamyl-putrescine + H2O + O2 → Gamma-glutamyl-gamma-butyraldehyde + Hydrogen peroxide + Ammonium | cytosol | - | WP_092567638.1 | -

Genes: WP_092571490.1, WP_092571865.1, WP_092567611.1, WP_092568284.1, WP_092569827.1, WP_092568013.1, WP_092568567.1, WP_092569255.1, WP_092572454.1, WP_092567460.1, WP_092567461.1, WP_092567945.1, WP_092568631.1, WP_092570242.1, WP_092570505.1, WP_092567791.1, WP_092567994.1, WP_092571993.1, WP_092572402.1, WP_092571474.1, WP_092568434.1, WP_092567746.1, WP_092568384.1, WP_092568955.1, WP_092570360.1, WP_092571089.1, WP_092571569.1, WP_092571673.1, WP_092567840.1, WP_092571492.1, WP_092567841.1, WP_092567620.1, WP_092567811.1, WP_092571527.1, WP_092571529.1, WP_092568099.1, WP_092570699.1, WP_092569517.1, WP_092567949.1, WP_092569857.1, WP_092571192.1, WP_092570084.1, WP_092571207.1, WP_092567842.1, WP_092570228.1, WP_092567636.1, WP_092567638.1, WP_092567637.1, WP_092570060.1, WP_092571646.1, WP_092567984.1, WP_092568098.1, WP_092567985.1, WP_092569469.1, WP_092568907.1, WP_092567866.1, WP_092568879.1, WP_092567924.1, WP_092568719.1, WP_092569823.1, WP_092569129.1, WP_092569136.1, WP_092568005.1, WP_092569256.1, WP_092569112.1, WP_092571470.1, WP_092569366.1, WP_092569364.1, WP_092569365.1, WP_092568319.1, WP_092568595.1, WP_092569530.1, WP_092567898.1, WP_092571472.1, WP_092567836.1, WP_092568941.1, WP_092569378.1, WP_092572109.1, WP_092571457.1, WP_092568510.1, WP_092569863.1, WP_092570695.1, WP_092569825.1, WP_092568716.1, WP_092568720.1, WP_092568880.1, WP_092569251.1, WP_092570046.1, WP_092571618.1, WP_092571656.1, WP_092569113.1

Subsystem: Alternate Carbon Metabolism